Pathway: ABC transporters - Metamycoplasma arthritidis
KEGG pathway mat02010
Organism: Metamycoplasma arthritidis (Prokaryotes > Bacteria > Mycoplasmatota > Metamycoplasma)
Projected from a reference pathway through KEGG orthologs, so not all of it need apply to this organism.
Class: Environmental Information Processing > Membrane transport

## Interactions and regulation (reference wiring, genes placed by orthology)
- Orthophosphate is linked to the complex of pstB + pstA_C + pstS (relation type not given).
- Orthophosphoric monoester is linked to the complex of MARTH_orf110 [phnC] + MARTH_orf103 [phnE] + MARTH_orf104 [phnD] (relation type not given).
- Spermidine/Putrescine is linked to the complex of potA + potB + potC + potD2/potD1 (relation type not given).
- Maltose/Maltodextrin is linked to MARTH_orf836 [msmX] (relation type not given).
- Galactose oligosaccharide/Cyclomaltodextrin/Maltodextrin is linked to MARTH_orf836 [msmX] (relation type not given).
- Melibiose/Raffinose/Isomaltotriose is linked to MARTH_orf836 [msmX] (relation type not given).
- Mannitol/D-Sorbitol is linked to MARTH_orf836 [msmX] (relation type not given).
- Sucrose/Maltose/alpha,alpha-Trehalose is linked to MARTH_orf836 [msmX] (relation type not given).
- Oligopeptide is linked to the complex of oppF + oppD + oppC1/oppC2 + oppB1/oppB2 (relation type not given).
- Cellobiose is linked to MARTH_orf836 [msmX] (relation type not given).
- alpha-1,5-L-Arabinobiose/alpha-1,5-L-Arabinotriose/alpha-1,5-L-Arabinotetraose is linked to MARTH_orf836 [msmX] (relation type not given).
- Chitobiose is linked to MARTH_orf836 [msmX] (relation type not given).
- D-Glucose/D-Mannose is linked to MARTH_orf836 [msmX] (relation type not given).
- Adenosine/Inosine/Uridine is linked to the complex of MARTH_orf819 [bmpA] + MARTH_orf823 [nupC] + MARTH_orf821 [nupA] + MARTH_orf822 [nupB] (relation type not given).
- Biotin is linked to the complex of cbiQ + cbiO2 + cbiO1 (relation type not given).

## Genes
- potD2 (MARTH_orf634): spermidine/putrescine ABC transporter substrate binding protein [K11069]
- potD1 (MARTH_orf628): spermidine/putrescine ABC transporter substrate binding protein [K11069]
- potC (MARTH_orf629): spermidine/putrescine ABC transporter permease protein [K11070]
- potB (MARTH_orf630): spermidine/putrescine ABC transporter permease protein [K11071]
- potA (MARTH_orf631): spermidine/putrescine transport ATP-binding protein [K11072; EC 7.6.2.11]
- MARTH_orf836: ABC transporter ATP-binding protein [K10112; EC 7.5.2.-]
- MARTH_orf819: macrophage activating lipoprotein-404 precursor, sugar ABC transporter binding lipoprotein [K07335]
- MARTH_orf822: sugar ABC transporter permease protein [K23535]
- MARTH_orf823: sugar ABC transporter permease protein [K23536]
- MARTH_orf821: sugar ABC transporter ATP-binding protein [K23537]
- pstS (MARTH_orf861): phosphate binding protein PstS [K02040]
- pstA_C (MARTH_orf863): phosphate ABC transporter permease protein [K02037, K02038]
- pstB (MARTH_orf864): phosphate ABC transporter ATP-binding protein [K02036; EC 7.3.2.1]
- MARTH_orf104: P37-like ABC transporter substrate-binding lipoprotein [K02044]
- MARTH_orf103: ABC-type phosphate/phosphonate transport system, permease component [K02042]
- MARTH_orf110: ABC-type phosphate/phosphonate transport system, ATP-binding protein [K02041; EC 7.3.2.2]
- oppB1 (MARTH_orf402): oligopeptide ABC transporter permease protein [K15581]
- oppB2 (MARTH_orf708): oligopeptide ABC transporter permease protein [K15581]
- oppC1 (MARTH_orf401): oligopeptide ABC transporter permease protein [K15582]
- oppC2 (MARTH_orf707): oligopeptide transport system permease protein [K15582]
- oppD (MARTH_orf400): oligopeptide ABC transporter ATP-binding protein [K15583]
- oppF (MARTH_orf399): oligopeptide ABC transporter ATP-binding protein [K10823]
- cbiQ (MARTH_orf374): cobalt ABC transporter, permease protein [K16785]
- cbiO2 (MARTH_orf376): cobalt ABC transporter ATP-binding protein [K16786; EC 7.-.-.-]
- cbiO1 (MARTH_orf375): cobalt ABC transporter ATP-binding protein [K16787; EC 7.-.-.-]
- mdlB2 (MARTH_orf685): ABC-type multidrug transport system [K18887]
- mdlB1 (MARTH_orf684): ABC-type multidrug transport system [K18888]
